Oxidative Phosphorylation in Paracoccus aminovorans HPD 2
Subsystem of EMBL GEMs Paracoccus aminovorans HPD 2, a genome-scale metabolic model of Paracoccus aminovorans HPD 2. It holds 28 reactions and 36 genes.
The model file names no subsystems; reactions are grouped by the subsystem or pathway that their identifiers have in BiGG, VMH, KEGG or MetaCyc, so a group may be only a fragment of its pathway.

1. Cytochrome oxidase bd (ubiquinol-8: 2 protons) (periplasm)
   2 H+ [cytosol] + 0.5 O2 [cytosol] + Ubiquinol-8 [cytosol] => H2O [cytosol] + Ubiquinone-8 [cytosol] + 2 H+ [periplasm]
   Genes: WP_062562345.1 and WP_062562346.1

2. Cytochrome oxidase bo3 (ubiquinol-8: 2.5 protons)
   2.5 H+ [cytosol] + 0.5 O2 [cytosol] + Ubiquinol-8 [cytosol] => H2O [cytosol] + Ubiquinone-8 [cytosol] + 2.5 H+ [extracellular space]
   Genes: WP_062563141.1 and WP_062563142.1 and WP_062563143.1 and WP_062563144.1

3. Cytochrome oxidase bo3 (ubiquinol-8: 4 protons) (periplasm)
   4 H+ [cytosol] + 0.5 O2 [cytosol] + Ubiquinol-8 [cytosol] => H2O [cytosol] + Ubiquinone-8 [cytosol] + 4 H+ [periplasm]
   Genes: WP_062563141.1 and WP_062563142.1 and WP_062563143.1 and WP_062563144.1

4. Formate dehydrogenase (quinone-8: 2 protons), EC 1.2.2.1
   Formate [cytosol] + 3 H+ [cytosol] + Ubiquinone-8 [cytosol] => CO2 [cytosol] + Ubiquinol-8 [cytosol] + 2 H+ [extracellular space]
   Genes: WP_062561614.1 and WP_062561615.1 and WP_082724768.1

5. Formate dehydrogenase (quinone-8) (periplasm)
   2 H+ [cytosol] + Ubiquinone-8 [cytosol] + Formate [periplasm] => Ubiquinol-8 [cytosol] + CO2 [periplasm] + H+ [periplasm]
   Genes: (WP_062561614.1 and WP_082724768.1) or (WP_062561614.1 and WP_062561615.1 and WP_082724768.1)

6. Formate dehydrogenase (quinone-8) (periplasm), EC 1.2.2.1
   2 H+ [cytosol] + Ubiquinone-8 [cytosol] + Formate [periplasm] => CO2 [cytosol] + Ubiquinol-8 [cytosol] + H+ [periplasm]
   Genes: WP_062561614.1 and WP_062561615.1 and WP_082724768.1

7. Glycerol-3-phosphate dehydrogenase (ubiquinone-8)
   Glycerol 3-phosphate + Ubiquinone-8 => Dihydroxyacetone phosphate + Ubiquinol-8  (cytosol)
   Genes: WP_062562473.1

8. Glucose dehydrogenase (ubiquinone-8 as acceptor) (periplasm)
   Ubiquinone-8 [cytosol] + D-Glucose [periplasm] + H2O [periplasm] => Ubiquinol-8 [cytosol] + D-Gluconate [periplasm] + H+ [periplasm]
   Genes: WP_062561512.1 or WP_062563664.1

9. D-lactate dehydrogenase
   D-Lactate + Ubiquinone-8 => Pyruvate + Ubiquinol-8  (cytosol)
   Genes: WP_062562654.1

10. L-Lactate dehydrogenase (ubiquinone), EC 1.1.2.3
   L-Lactate + Ubiquinone-8 => Pyruvate + Ubiquinol-8  (cytosol)
   Genes: WP_062564086.1

11. NADH dehydrogenase (ubiquinone-8 )
   H+ + NADH + Ubiquinone-8 => NAD+ + Ubiquinol-8  (cytosol)
   Genes: WP_062562621.1

12. NADPH Quinone Reductase (Ubiquinone-8)
   H+ + NADPH + Ubiquinone-8 => NADP+ + Ubiquinol-8  (cytosol)
   Genes: WP_082724908.1

13. NAD transhydrogenase, EC 1.6.1.3
   NAD+ + NADPH => NADH + NADP+  (cytosol)
   Genes: WP_062560659.1 and WP_062560660.1

14. Nitrate reductase (Ubiquinol-8)
   2 H+ [cytosol] + Nitrate [cytosol] + Ubiquinol-8 [cytosol] => H2O [cytosol] + Nitrite [cytosol] + Ubiquinone-8 [cytosol] + 2 H+ [extracellular space]
   Genes: WP_062563054.1 and WP_062563055.1 and WP_062563056.1 and WP_062563057.1

15. Nitrite Reductase (NADH), EC 1.7.1.4
   5 H+ + 3 NADH + Nitrite => 2 H2O + 3 NAD+ + Ammonium  (cytosol)
   Genes: WP_062564018.1 and WP_062564019.1

16. Nitrate reductase (Ubiquinol-8) (periplasm)
   2 H+ [cytosol] + Nitrate [cytosol] + Ubiquinol-8 [cytosol] => H2O [cytosol] + Nitrite [cytosol] + Ubiquinone-8 [cytosol] + 2 H+ [periplasm]
   Genes: WP_062563054.1 and WP_062563055.1 and WP_062563056.1 and WP_062563057.1

17. QRr
   H+ + NADPH + Ubiquinone => NADP+ + Ubiquinol  (cytosol)
   Genes: WP_036744560.1

18. NAD(P) transhydrogenase, EC 1.6.1.1
   NADH [cytosol] + NADP+ [cytosol] + 2 H+ [extracellular space] => 2 H+ [cytosol] + NAD+ [cytosol] + NADPH [cytosol]
   Genes: WP_062560659.1 and WP_062560660.1

19. NAD(P) transhydrogenase (periplasm), EC 1.6.1.1
   NADH [cytosol] + NADP+ [cytosol] + 2 H+ [periplasm] => 2 H+ [cytosol] + NAD+ [cytosol] + NADPH [cytosol]
   Genes: WP_062560659.1 and WP_062560660.1

20. Thioredoxin reductase (NADPH), EC 1.8.1.9
   H+ + NADPH + Oxidized thioredoxin => NADP+ + Reduced thioredoxin  (cytosol)
   Genes: WP_062560295.1 or WP_062561345.1 or WP_062562816.1 or WP_062563023.1 or WP_062563025.1 or WP_082724879.1 or (WP_062561345.1 and WP_062563025.1) or (WP_062561584.1 and WP_062563025.1)

21. CYO1a
   2 H+ [cytosol] + 2 Ferricytochrome c [cytosol] + Ubiquinol [cytosol] => 2 H+ [extracellular space] + 2 Ferrocytochrome c C42H53FeN8O6S2 [cytosol] + Ubiquinone [cytosol]

22. CYO1b
   0.5 O2 + 2 Ferrocytochrome c C42H53FeN8O6S2 => H2O + 2 Ferricytochrome c  (cytosol)
   Genes: WP_062561130.1 and WP_062561131.1 and WP_062561133.1 and WP_062563679.1

23. Formate Dehydrogenase (menaquinone-8: 2 protons), EC 1.2.2.1
   Formate [cytosol] + 3 H+ [cytosol] + Menaquinone 8 [cytosol] => CO2 [cytosol] + Menaquinol 8 [cytosol] + 2 H+ [extracellular space]
   Genes: WP_062561614.1 and WP_062561615.1 and WP_082724768.1

24. Nitrate reductase (Menaquinol-8)
   2 H+ [cytosol] + Menaquinol 8 [cytosol] + Nitrate [cytosol] => H2O [cytosol] + Menaquinone 8 [cytosol] + Nitrite [cytosol] + 2 H+ [extracellular space]
   Genes: WP_062563054.1 and WP_062563055.1 and WP_062563056.1 and WP_062563057.1

25. Formate Dehydrogenase (menaquinone-8) (periplasm)
   2 H+ [cytosol] + Menaquinone 8 [cytosol] + Formate [periplasm] => Menaquinol 8 [cytosol] + CO2 [periplasm] + H+ [periplasm]
   Genes: WP_062561614.1 and WP_062561615.1 and WP_082724768.1

26. Nitrate reductase (Menaquinol-8) (periplasm)
   2 H+ [cytosol] + Menaquinol 8 [cytosol] + Nitrate [cytosol] => H2O [cytosol] + Menaquinone 8 [cytosol] + Nitrite [cytosol] + 2 H+ [periplasm]
   Genes: WP_062563054.1 and WP_062563055.1 and WP_062563056.1 and WP_062563057.1

27. Formate Dehydrogenase (menaquinone-8) (periplasm), EC 1.2.2.1
   2 H+ [cytosol] + Menaquinone 8 [cytosol] + Formate [periplasm] => CO2 [cytosol] + Menaquinol 8 [cytosol] + H+ [periplasm]
   Genes: WP_062561614.1 and WP_062561615.1 and WP_082724768.1

28. L-Lactate dehydrogenase (menaquinone), EC 1.1.2.3
   L-Lactate + Menaquinone 8 => Menaquinol 8 + Pyruvate  (cytosol)
   Genes: WP_062564086.1

Genes: WP_062561130.1, WP_062561131.1, WP_062561133.1, WP_062563679.1, WP_062562345.1, WP_062562346.1, WP_062563141.1, WP_062563142.1, WP_062563143.1, WP_062563144.1, WP_062561614.1, WP_062561615.1, WP_082724768.1, WP_062562473.1, WP_062561512.1, WP_062563664.1, WP_062562654.1, WP_062564086.1, WP_062562621.1, WP_082724908.1, WP_062560659.1, WP_062560660.1, WP_062563054.1, WP_062563055.1, WP_062563056.1, WP_062563057.1, WP_062564018.1, WP_062564019.1, WP_036744560.1, WP_062560295.1, WP_062561345.1, WP_062562816.1, WP_062563023.1, WP_062563025.1, WP_082724879.1, WP_062561584.1